Pathway: Nitrotoluene degradation - Candidatus Electrothrix sp. GW3-4
KEGG pathway elgw00633
Organism: Candidatus Electrothrix sp. GW3-4 (Prokaryotes > Bacteria > Thermodesulfobacteriota > Electrothrix)
Projected from a reference pathway through KEGG orthologs, so not all of it need apply to this organism.
Only part of this genome's gene assignments is listed here.
Class: Metabolism > Xenobiotics biodegradation and metabolism

[Reactions]
  2,4-Diamino-6-nitrotoluene <=> 2,4-Diamino-6-hydroxylaminotoluene (R08034, EC 1.2.7.4). Catalysed by anaerobic carbon-monoxide dehydrogenase iron sulfur subunit: WGN25_10185; anaerobic carbon-monoxide dehydrogenase catalytic subunit: cooS (WGN25_10175), cooS (WGN25_12505).
  2,4-Diamino-6-hydroxylaminotoluene <=> 2,4,6-Triaminotoluene (R08035, EC 1.8.1.22). Catalysed by dissimilatory sulfite reductase alpha subunit: dsrA (WGN25_19020).
